EMBL GEMs Chryseobacterium aquaticum KCTC 12483: Glycerophospholipid metabolism
Organism: Chryseobacterium aquaticum KCTC 12483
70 reactions and 9 genes.
The model file names no subsystems; reactions are grouped by the subsystem or pathway that their identifiers have in BiGG, VMH, KEGG or MetaCyc, so a group may be only a fragment of its pathway.

reaction | equation | compartment | EC | gene rule | PMID
2-acyl-glycerophospho-ethanolamine acyltransferase (n-C16:1) | 2-Acyl-sn-glycero-3-phosphoethanolamine (n-C16:1) + ATP + Hexadecenoate (n-C16:1) => AMP + Phosphatidylethanolamine (dihexadec-9enoyl, n-C16:1) + Diphosphate | cytosol | - | - | -
2-acyl-glycerophospho-glycerol acyltransferase (n-C12:0) | 2-Acyl-sn-glycero-3-phosphoglycerol (n-C12:0) + ATP + Dodecanoate (n-C12:0) => AMP + Phosphatidylglycerol (didodecanoyl, n-C12:0) + Diphosphate | cytosol | - | - | -
2-acyl-glycerophospho-glycerol acyltransferase (n-C14:0) | 2-Acyl-sn-glycero-3-phosphoglycerol (n-C14:0) + ATP + Tetradecanoate (n-C14:0) => AMP + Phosphatidylglycerol (ditetradecanoyl, n-C14:0) + Diphosphate | cytosol | - | - | -
2-acyl-glycerophospho-glycerol acyltransferase (n-C14:1) | 2-Acyl-sn-glycero-3-phosphoglycerol (n-C14:1) + ATP + Tetradecenoate (n-C14:1) => AMP + Phosphatidylglycerol (ditetradec-7-enoyl, n-C14:1) + Diphosphate | cytosol | - | - | -
2-acyl-glycerophospho-glycerol acyltransferase (n-C16:0) | 2-Acyl-sn-glycero-3-phosphoglycerol (n-C16:0) + ATP + Hexadecanoate (n-C16:0) => AMP + Phosphatidylglycerol (dihexadecanoyl, n-C16:0) + Diphosphate | cytosol | - | - | -
Diacylglycerol kinase (n-C18:1) | 1,2-Diacyl-sn-glycerol (dioctadec-11-enoyl, n-C18:1) + ATP => ADP + H+ + 1,2-dioctadec-11-enoyl-sn-glycerol 3-phosphate | cytosol | - | - | -
CDP-diacylglycerol synthetase (n-C18:1) | CTP + H+ + 1,2-dioctadec-11-enoyl-sn-glycerol 3-phosphate => CDP-1,2-dioctadec-11-enoylglycerol + Diphosphate | cytosol | 2.7.7.41 | WP_056011848.1 or WP_056013125.1 | -
Phosphatidylglycerol synthase (n-C18:1) | CDP-1,2-dioctadec-11-enoylglycerol + Glycerol 3-phosphate => CMP + H+ + Phosphatidylglycerophosphate (dioctadec-11-enoyl, n-C18:1) | cytosol | 2.7.8.5 | - | -
Phosphatidylserine syntase (n-C18:1) | CDP-1,2-dioctadec-11-enoylglycerol + L-Serine => CMP + H+ + Phosphatidylserine (dioctadec-11-enoyl, n-C18:1) | cytosol | 2.7.8.8 | WP_056012404.1 | -
Phosphatidylserine decarboxylase (n-C18:1) | H+ + Phosphatidylserine (dioctadec-11-enoyl, n-C18:1) => CO2 + Phosphatidylethanolamine (dioctadec-11-enoyl, n-C18:1) | cytosol | 4.1.1.65 | WP_056011851.1 | -
Lysophospholipase L2 (2-acylglycerophosphoethanolamine, n-C18:0) | 2-Acyl-sn-glycero-3-phosphoethanolamine (n-C18:0) + H2O => Sn-Glycero-3-phosphoethanolamine + H+ + Octadecanoate (n-C18:0) | cytosol | 3.1.1.5 | - | -
Glycerophosphodiester phosphodiesterase (Glycerophosphoethanolamine) | Sn-Glycero-3-phosphoethanolamine + H2O => Ethanolamine + Glycerol 3-phosphate + H+ | cytosol | 3.1.4.46 | WP_056013445.1 | -
Glycerol-3-phosphate acyltransferase (C12:0) | Dodecanoyl-ACP (n-C12:0ACP) + Glycerol 3-phosphate => 1-dodecanoyl-sn-glycerol 3-phosphate + Acyl carrier protein | cytosol | 2.3.1.15 | - | -
1-tetradecanoyl-sn-glycerol 3-phosphate O-acyltransferase (n-C12:0) | 1-dodecanoyl-sn-glycerol 3-phosphate + Dodecanoyl-ACP (n-C12:0ACP) => Acyl carrier protein + 1,2-didodecanoyl-sn-glycerol 3-phosphate | cytosol | 2.3.1.51 | WP_050378849.1 or WP_056010717.1 | -
CDP-diacylglycerol synthetase (n-C12:0) | CTP + H+ + 1,2-didodecanoyl-sn-glycerol 3-phosphate => CDP-1,2-didodecanoylglycerol + Diphosphate | cytosol | 2.7.7.41 | WP_056011848.1 or WP_056013125.1 | -
Phosphatidylserine syntase (n-C12:0) | CDP-1,2-didodecanoylglycerol + L-Serine => CMP + H+ + Phosphatidylserine (didodecanoyl, n-C12:0) | cytosol | 2.7.8.8 | WP_056012404.1 | -
Phosphatidylserine decarboxylase (n-C12:0) | H+ + Phosphatidylserine (didodecanoyl, n-C12:0) => CO2 + Phosphatidylethanolamine (didodecanoyl, n-C12:0) | cytosol | 4.1.1.65 | WP_056011851.1 | -
Glycerol-3-phosphate acyltransferase (C14:0) | Glycerol 3-phosphate + Myristoyl-ACP (n-C14:0ACP) => 1-tetradecanoyl-sn-glycerol 3-phosphate + Acyl carrier protein | cytosol | 2.3.1.15 | - | -
1-tetradecanoyl-sn-glycerol 3-phosphate O-acyltransferase (n-C14:0) | 1-tetradecanoyl-sn-glycerol 3-phosphate + Myristoyl-ACP (n-C14:0ACP) => Acyl carrier protein + 1,2-ditetradecanoyl-sn-glycerol 3-phosphate | cytosol | 2.3.1.51 | WP_050378849.1 or WP_056010717.1 | -
CDP-diacylglycerol synthetase (n-C14:0) | CTP + H+ + 1,2-ditetradecanoyl-sn-glycerol 3-phosphate => CDP-1,2-ditetradecanoylglycerol + Diphosphate | cytosol | 2.7.7.41 | WP_056011848.1 or WP_056013125.1 | -
Phosphatidylserine syntase (n-C14:0) | CDP-1,2-ditetradecanoylglycerol + L-Serine => CMP + H+ + Phosphatidylserine (ditetradecanoyl, n-C14:0) | cytosol | - | WP_056012404.1 | -
Phosphatidylserine decarboxylase (n-C14:0) | H+ + Phosphatidylserine (ditetradecanoyl, n-C14:0) => CO2 + Phosphatidylethanolamine (ditetradecanoyl, n-C14:0) | cytosol | - | WP_056011851.1 | -
Glycerol-3-phosphate acyltransferase (C14:1) | Glycerol 3-phosphate + Cis-tetradec-7-enoyl-[acyl-carrier protein] (n-C14:1) => 1-tetradec-7-enoyl-sn-glycerol 3-phosphate + Acyl carrier protein | cytosol | 2.3.1.15 | - | -
1-tetradec-7-enoyl-sn-glycerol 3-phosphate O-acyltransferase (n-C14:1) | 1-tetradec-7-enoyl-sn-glycerol 3-phosphate + Cis-tetradec-7-enoyl-[acyl-carrier protein] (n-C14:1) => Acyl carrier protein + 1,2-ditetradec-7-enoyl-sn-glycerol 3-phosphate | cytosol | 2.3.1.51 | WP_050378849.1 or WP_056010717.1 | -
CDP-diacylglycerol synthetase (n-C14:1) | CTP + H+ + 1,2-ditetradec-7-enoyl-sn-glycerol 3-phosphate => CDP-1,2-ditetradec-7-enoylglycerol + Diphosphate | cytosol | 2.7.7.41 | WP_056011848.1 | -
Phosphatidylserine syntase (n-C14:1) | CDP-1,2-ditetradec-7-enoylglycerol + L-Serine => CMP + H+ + Phosphatidylserine (ditetradec-7-enoyl, n-C14:1) | cytosol | - | WP_056012404.1 | -
Phosphatidylserine decarboxylase (n-C14:1) | H+ + Phosphatidylserine (ditetradec-7-enoyl, n-C14:1) => CO2 + Phosphatidylethanolamine (ditetradec-7-enoyl, n-C14:1) | cytosol | - | WP_056011851.1 | -
Glycerol-3-phosphate acyltransferase (C16:0) | Glycerol 3-phosphate + Palmitoyl-ACP (n-C16:0ACP) => 1-hexadecanoyl-sn-glycerol 3-phosphate + Acyl carrier protein | cytosol | 2.3.1.15 | - | -
1-hexadecanoyl-sn-glycerol 3-phosphate O-acyltransferase (n-C16:0) | 1-hexadecanoyl-sn-glycerol 3-phosphate + Palmitoyl-ACP (n-C16:0ACP) => Acyl carrier protein + 1,2-dihexadecanoyl-sn-glycerol 3-phosphate | cytosol | 2.3.1.51 | WP_050378849.1 or WP_056010717.1 or WP_083477556.1 | -
CDP-diacylglycerol synthetase (n-C16:0) | CTP + H+ + 1,2-dihexadecanoyl-sn-glycerol 3-phosphate => CDP-1,2-dihexadecanoylglycerol + Diphosphate | cytosol | 2.7.7.41 | WP_056011848.1 or WP_056013125.1 | -
Phosphatidylserine syntase (n-C16:0) | CDP-1,2-dihexadecanoylglycerol + L-Serine => CMP + H+ + Phosphatidylserine (dihexadecanoyl, n-C16:0) | cytosol | 2.7.8.8 | WP_056012404.1 | -
Phosphatidylserine decarboxylase (n-C16:0) | H+ + Phosphatidylserine (dihexadecanoyl, n-C16:0) => CO2 + Phosphatidylethanolamine (dihexadecanoyl, n-C16:0) | cytosol | 4.1.1.65 | WP_056011851.1 | -
Glycerol-3-phosphate acyltransferase (C16:1) | Glycerol 3-phosphate + Cis-hexadec-9-enoyl-[acyl-carrier protein] (n-C16:1) => 1-hexadec-9-enoyl-sn-glycerol 3-phosphate + Acyl carrier protein | cytosol | 2.3.1.15 | - | -
1-hexadec-7-enoyl-sn-glycerol 3-phosphate O-acyltransferase (n-C16:1) | 1-hexadec-9-enoyl-sn-glycerol 3-phosphate + Cis-hexadec-9-enoyl-[acyl-carrier protein] (n-C16:1) => Acyl carrier protein + 1,2-dihexadec-9-enoyl-sn-glycerol 3-phosphate | cytosol | 2.3.1.51 | WP_050378849.1 or WP_056010717.1 | -
CDP-diacylglycerol synthetase (n-C16:1) | CTP + H+ + 1,2-dihexadec-9-enoyl-sn-glycerol 3-phosphate => CDP-1,2-dihexadec-9-enoylglycerol + Diphosphate | cytosol | 2.7.7.41 | WP_056011848.1 or WP_056013125.1 | -
Phosphatidylserine syntase (n-C16:1) | CDP-1,2-dihexadec-9-enoylglycerol + L-Serine => CMP + H+ + Phosphatidylserine (dihexadec-9-enoyl, n-C16:1) | cytosol | 2.7.8.8 | WP_056012404.1 | -
Phosphatidylserine decarboxylase (n-C16:1) | H+ + Phosphatidylserine (dihexadec-9-enoyl, n-C16:1) => CO2 + Phosphatidylethanolamine (dihexadec-9enoyl, n-C16:1) | cytosol | 4.1.1.65 | WP_056011851.1 | -
Glycerol-3-phosphate acyltransferase (C18:0) | Glycerol 3-phosphate + Octadecanoyl-ACP (n-C18:0ACP) => 1-octadecanoyl-sn-glycerol 3-phosphate + Acyl carrier protein | cytosol | 2.3.1.15 | - | -
1-octadecanoyl-sn-glycerol 3-phosphate O-acyltransferase (n-C18:0) | 1-octadecanoyl-sn-glycerol 3-phosphate + Octadecanoyl-ACP (n-C18:0ACP) => Acyl carrier protein + 1,2-dioctadecanoyl-sn-glycerol 3-phosphate | cytosol | 2.3.1.51 | WP_050378849.1 or WP_056010717.1 | -
CDP-diacylglycerol synthetase (n-C18:0) | CTP + H+ + 1,2-dioctadecanoyl-sn-glycerol 3-phosphate => CDP-1,2-dioctadecanoylglycerol + Diphosphate | cytosol | 2.7.7.41 | WP_056011848.1 or WP_056013125.1 | -
Phosphatidylserine syntase (n-C18:0) | CDP-1,2-dioctadecanoylglycerol + L-Serine => CMP + H+ + Phosphatidylserine (dioctadecanoyl, n-C18:0) | cytosol | 2.7.8.8 | WP_056012404.1 | -
Phosphatidylserine decarboxylase (n-C18:0) | H+ + Phosphatidylserine (dioctadecanoyl, n-C18:0) => CO2 + Phosphatidylethanolamine (dioctadecanoyl, n-C18:0) | cytosol | 4.1.1.65 | WP_056011851.1 | -
Glycerol-3-phosphate acyltransferase (C18:1) | Glycerol 3-phosphate + Cis-octadec-11-enoyl-[acyl-carrier protein] (n-C18:1) => 1-octadec-11-enoyl-sn-glycerol 3-phosphate + Acyl carrier protein | cytosol | 2.3.1.15 | - | -
1-octadec-7-enoyl-sn-glycerol 3-phosphate O-acyltransferase (n-C18:1) | 1-octadec-11-enoyl-sn-glycerol 3-phosphate + Cis-octadec-11-enoyl-[acyl-carrier protein] (n-C18:1) => Acyl carrier protein + 1,2-dioctadec-11-enoyl-sn-glycerol 3-phosphate | cytosol | 2.3.1.51 | WP_050378849.1 or WP_056010717.1 | -
Glycerol-3-phosphate dehydrogenase (NAD) | Glycerol 3-phosphate + NAD+ <=> Dihydroxyacetone phosphate + H+ + NADH | cytosol | 1.1.1.94 | WP_056016549.1 | -
2-acyl-glycerophospho-glycerol acyltransferase (n-C18:0) | 2-Acyl-sn-glycero-3-phosphoglycerol (n-C18:0) + ATP + Octadecanoate (n-C18:0) => AMP + Phosphatidylglycerol (dioctadecanoyl, n-C18:0) + Diphosphate | cytosol | - | - | -
Lysophospholipase L2 (2-acylglycerophosphoglycerol, n-C18:1) | 2-Acyl-sn-glycero-3-phosphoglycerol (n-C18:1) + H2O => Glycerophosphoglycerol + H+ + Octadecenoate (n-C18:1) | cytosol | - | - | -
Glycerophosphodiester phosphodiesterase (Glycerophosphoglycerol) | Glycerophosphoglycerol + H2O => Glycerol + Glycerol 3-phosphate + H+ | cytosol | 3.1.4.46 | WP_056013445.1 | -
2-acyl-glycerophospho-ethanolamine acyltransferase (n-C18:1) | 2-Acyl-sn-glycero-3-phosphoethanolamine (n-C18:1) + ATP + Octadecenoate (n-C18:1) => AMP + Phosphatidylethanolamine (dioctadec-11-enoyl, n-C18:1) + Diphosphate | cytosol | - | - | -
Phosphatidylglycerol phosphate phosphatase (periplasm, n-C18:1) | H2O + Phosphatidylglycerophosphate (dioctadec-11-enoyl, n-C18:1) => Phosphatidylglycerol (dioctadec-11-enoyl, n-C18:1) + Phosphate | periplasm | 3.1.3.27 | - | -
Phospholipase A1 (phosphatidylglycerol, n-C18:1) (periplasm) | H2O + Phosphatidylglycerol (dioctadec-11-enoyl, n-C18:1) => 2-Acyl-sn-glycero-3-phosphoglycerol (n-C18:1) + H+ + Octadecenoate (n-C18:1) | periplasm | - | - | -
Phospholipase A1 (phosphatidylethanolamine, n-C16:1) (periplasm) | H2O + Phosphatidylethanolamine (dihexadec-9enoyl, n-C16:1) => 2-Acyl-sn-glycero-3-phosphoethanolamine (n-C16:1) + H+ + Hexadecenoate (n-C16:1) | periplasm | - | - | -
Phospholipase A1 (phosphatidylethanolamine, n-C18:0) (periplasm) | H2O + Phosphatidylethanolamine (dioctadecanoyl, n-C18:0) => 2-Acyl-sn-glycero-3-phosphoethanolamine (n-C18:0) + H+ + Octadecanoate (n-C18:0) | periplasm | 3.1.1.32 | - | -
Phospholipase A1 (phosphatidylethanolamine, n-C18:1) (periplasm) | H2O + Phosphatidylethanolamine (dioctadec-11-enoyl, n-C18:1) => 2-Acyl-sn-glycero-3-phosphoethanolamine (n-C18:1) + H+ + Octadecenoate (n-C18:1) | periplasm | - | - | -
Phospholipase A1 (phosphatidylglycerol, n-C12:0) (periplasm) | H2O + Phosphatidylglycerol (didodecanoyl, n-C12:0) => 2-Acyl-sn-glycero-3-phosphoglycerol (n-C12:0) + Dodecanoate (n-C12:0) + H+ | periplasm | - | - | -
Phospholipase A1 (phosphatidylglycerol, n-C14:0) (periplasm) | H2O + Phosphatidylglycerol (ditetradecanoyl, n-C14:0) => 2-Acyl-sn-glycero-3-phosphoglycerol (n-C14:0) + H+ + Tetradecanoate (n-C14:0) | periplasm | - | - | -
Phospholipase A1 (phosphatidylglycerol, n-C14:1) (periplasm) | H2O + Phosphatidylglycerol (ditetradec-7-enoyl, n-C14:1) => 2-Acyl-sn-glycero-3-phosphoglycerol (n-C14:1) + H+ + Tetradecenoate (n-C14:1) | periplasm | - | - | -
Phospholipase A1 (phosphatidylglycerol, n-C16:0) (periplasm) | H2O + Phosphatidylglycerol (dihexadecanoyl, n-C16:0) => 2-Acyl-sn-glycero-3-phosphoglycerol (n-C16:0) + H+ + Hexadecanoate (n-C16:0) | periplasm | - | - | -
Phospholipase A1 (phosphatidylglycerol, n-C18:0) (periplasm) | H2O + Phosphatidylglycerol (dioctadecanoyl, n-C18:0) => 2-Acyl-sn-glycero-3-phosphoglycerol (n-C18:0) + H+ + Octadecanoate (n-C18:0) | periplasm | - | - | -
Phospholipase A2 (phosphatidylethanolamine, n-C12:0) (periplasm) | H2O + Phosphatidylethanolamine (didodecanoyl, n-C12:0) => 1-Acyl-sn-glycero-3-phosphoethanolamine (n-C12:0) + Dodecanoate (n-C12:0) + H+ | periplasm | - | - | -
Lysophospholipase L1 (2-acylglycerophosphoethanolamine, n-C12:0) (periplasm) | 1-Acyl-sn-glycero-3-phosphoethanolamine (n-C12:0) + H2O => Dodecanoate (n-C12:0) + Sn-Glycero-3-phosphoethanolamine + H+ | periplasm | - | - | -
Phospholipase A2 (phosphatidylethanolamine, n-C14:0) (periplasm) | H2O + Phosphatidylethanolamine (ditetradecanoyl, n-C14:0) => 1-Acyl-sn-glycero-3-phosphoethanolamine (n-C14:0) + H+ + Tetradecanoate (n-C14:0) | periplasm | - | - | -
Lysophospholipase L1 (2-acylglycerophosphoethanolamine, n-C14:0) (periplasm) | 1-Acyl-sn-glycero-3-phosphoethanolamine (n-C14:0) + H2O => Sn-Glycero-3-phosphoethanolamine + H+ + Tetradecanoate (n-C14:0) | periplasm | - | - | -
Phospholipase A2 (phosphatidylethanolamine, n-C14:1) (periplasm) | H2O + Phosphatidylethanolamine (ditetradec-7-enoyl, n-C14:1) => 1-Acyl-sn-glycero-3-phosphoethanolamine (n-C14:1) + H+ + Tetradecenoate (n-C14:1) | periplasm | - | - | -
Lysophospholipase L1 (2-acylglycerophosphoethanolamine, n-C14:1) (periplasm) | 1-Acyl-sn-glycero-3-phosphoethanolamine (n-C14:1) + H2O => Sn-Glycero-3-phosphoethanolamine + H+ + Tetradecenoate (n-C14:1) | periplasm | - | - | -
Phospholipase A2 (phosphatidylethanolamine, n-C16:0) (periplasm) | H2O + Phosphatidylethanolamine (dihexadecanoyl, n-C16:0) => 1-Acyl-sn-glycero-3-phosphoethanolamine (n-C16:0) + H+ + Hexadecanoate (n-C16:0) | periplasm | - | - | -
Lysophospholipase L1 (2-acylglycerophosphoethanolamine, n-C16:0) (periplasm) | 1-Acyl-sn-glycero-3-phosphoethanolamine (n-C16:0) + H2O => Sn-Glycero-3-phosphoethanolamine + H+ + Hexadecanoate (n-C16:0) | periplasm | - | - | -
Phospholipase A2 (phosphatidylethanolamine, n-C16:1) (periplasm) | H2O + Phosphatidylethanolamine (dihexadec-9enoyl, n-C16:1) => 1-Acyl-sn-glycero-3-phosphoethanolamine (n-C16:1) + H+ + Hexadecenoate (n-C16:1) | periplasm | - | - | -
Lysophospholipase L1 (2-acylglycerophosphoethanolamine, n-C16:1) (periplasm) | 1-Acyl-sn-glycero-3-phosphoethanolamine (n-C16:1) + H2O => Sn-Glycero-3-phosphoethanolamine + H+ + Hexadecenoate (n-C16:1) | periplasm | - | - | -
Sulfite reductase | 5 H+ + 3 NADH + Sulfite => 3 H2O + Hydrogen sulfide + 3 NAD+ | cytosol | - | - | -